A KEGG organism pathway
Organism: Hymenobacter sp. PAMC 26628 (Prokaryotes > Bacteria > Bacteroidota > Hymenobacter)
Derived from the reference map by orthology, which does not show that the pathway is active here.

## Genes
  eno (AXW84_17810): enolase [K01689; EC 4.2.1.11]
  AXW84_09490: polyribonucleotide nucleotidyltransferase [K00962; EC 2.7.7.8]
  AXW84_02815: DEAD/DEAH box helicase [K11927; EC 5.6.2.7]
  AXW84_11990: DEAD/DEAH box helicase [K11927; EC 5.6.2.7]
  AXW84_14810: DEAD/DEAH box helicase [K11927; EC 5.6.2.7]
  AXW84_21030: ribonuclease R [K12573; EC 3.1.13.1]
  AXW84_12110: RNA helicase [K05592; EC 5.6.2.7]
  AXW84_06560: recombinase RecQ [K03654; EC 5.6.2.4]
  AXW84_12535: ATP-dependent DNA helicase RecQ [K03654; EC 5.6.2.4]
  AXW84_17045: ATP-dependent DNA helicase RecQ [K03654; EC 5.6.2.4]
  AXW84_16595: hypothetical protein [K03628]
  AXW84_03595: ribonuclease Y [K18682; EC 3.1.-.-]
  AXW84_13225: 6-phosphofructokinase [K00850; EC 2.7.1.11]
  AXW84_05595: molecular chaperone DnaK [K04043]
  groEL (AXW84_11060): molecular chaperone GroEL [K04077; EC 5.6.1.7]
  AXW84_13600: tRNA nucleotidyltransferase [K00974; EC 2.7.7.72, 3.1.3.-, 3.1.4.-]

This pathway is RNA degradation - Hymenobacter sp. PAMC 26628.
KEGG pathway hyz03018
Class: Genetic Information Processing > Folding, sorting and degradation
